Alanine and Aspartate Metabolism in Legionella nautarum ATCC 49506
Subsystem of EMBL GEMs Legionella nautarum ATCC 49506, a genome-scale metabolic model of Legionella nautarum ATCC 49506. It holds 8 reactions and 7 genes.
The model file names no subsystems; reactions are grouped by the subsystem or pathway that their identifiers have in BiGG, VMH, KEGG or MetaCyc, so a group may be only a fragment of its pathway.

- L-Alanine ⇌ D-Alanine in the cytosol. Alanine racemase (EC 5.1.1.1), encoded by WP_058503923.1.
- 2-Oxoglutarate + L-Alanine ⇌ L-Glutamate + Pyruvate in the cytosol. L-alanine transaminase (EC 2.6.1.2), encoded by WP_058504830.1.
- 2-Oxoglutarate + L-Aspartate ⇌ L-Glutamate + Oxaloacetate in the cytosol. Aspartate transaminase (EC 2.6.1.1), encoded by WP_058504527.1.
- L-Asparagine + H2O → L-Aspartate + Ammonium in the periplasm. L-asparaginase (EC 3.5.1.38), encoded by WP_058504588.1 or WP_058505315.1.
- L-Asparagine + H2O → L-Aspartate + Ammonium in the cytosol. L-asparaginase (EC 3.5.1.38), encoded by WP_058504588.1 or WP_058505315.1.
- L-Aspartate + ATP + L-Glutamine + H2O → AMP + L-Asparagine + L-Glutamate + H+ + Diphosphate in the cytosol. Asparagine synthase (glutamine-hydrolysing) (EC 6.3.5.4), encoded by WP_058505010.1.
- L-Aspartate + ATP + Ammonium → AMP + L-Asparagine + H+ + Diphosphate in the cytosol. Asparagine synthetase (EC 6.3.1.1), encoded by WP_058505315.1.
- L-Aspartate + H2O + O2 → Hydrogen peroxide + Ammonium + Oxaloacetate in the cytosol. L-aspartate oxidase (EC 1.4.3.2), encoded by WP_058503968.1.